MapMan bin: Solute transport > carrier-mediated transport > CDF superfamily > CDF family > manganese cation transporter (Mn-CDF-type)
Species: Cyanidioschyzon merolae
Database: MapMan bin assignment (Mercator4 X4, Ensembl Plants 39)
Identifier: 24.2.9.2.2
Parent bin: Solute transport > carrier-mediated transport > CDF superfamily > CDF family

Genes assigned to this bin (1):
- CYME_CMC075C (probable manganese transporter)
